Glycerophospholipid metabolism - Corynebacterium testudinoris
KEGG pathway cted00564
Organism: Corynebacterium testudinoris (Prokaryotes > Bacteria > Actinomycetota > Corynebacterium)
The steps and any description are KEGG's general ones. This genome's genes are matched to them by orthology.
Class: Metabolism > Lipid metabolism

[Reactions]
  Phosphatidate => CDP-diacylglycerol. CTP + Phosphatidate <=> Diphosphate + CDP-diacylglycerol (R01799, EC 2.7.7.41). Catalysed by phosphatidate cytidylyltransferase: cdsA (CTEST_08245).
  sn-Glycero-3-phosphocholine => sn-Glycerol 3-phosphate + Choline. sn-Glycero-3-phosphocholine + H2O <=> Choline + sn-Glycerol 3-phosphate (R01030, EC 3.1.4.46). Catalysed by glycerophosphoryl diester phosphodiesterase: CTEST_12510.
  sn-Glycerol 3-phosphate <=> Glycerone phosphate. sn-Glycerol 3-phosphate + NAD+ <=> Glycerone phosphate + NADH + H+ (R00842, EC 1.1.1.94). Catalysed by glycerol-3-phosphate dehydrogenase (NAD(P)+): gpsA (CTEST_05865).
  1-Acyl-sn-glycerol 3-phosphate => Phosphatidate. Phosphatidate + CoA <=> 1-Acyl-sn-glycerol 3-phosphate + Acyl-CoA (R02241, EC 2.3.1.51). Catalysed by 1-acyl-sn-glycerol-3-phosphate acyltransferase: plsC (CTEST_09040).
  sn-Glycerol 3-phosphate <=> Glycerone phosphate. sn-Glycerol 3-phosphate + NADP+ <=> Glycerone phosphate + NADPH + H+ (R00844, EC 1.1.1.94). Catalysed by glycerol-3-phosphate dehydrogenase (NAD(P)+): gpsA.
  sn-Glycerol 3-phosphate => CDP-glycerol. CTP + sn-Glycerol 3-phosphate <=> Diphosphate + CDP-glycerol (R00856, EC 2.7.7.39). Catalysed by glycerol-3-phosphate cytidylyltransferase: CTEST_02080.
  sn-Glycero-3-phosphoethanolamine => Ethanolamine + sn-Glycerol 3-phosphate. sn-Glycero-3-phosphoethanolamine + H2O <=> Ethanolamine + sn-Glycerol 3-phosphate (R01470, EC 3.1.4.46). Catalysed by glycerophosphoryl diester phosphodiesterase: CTEST_12510.
  CDP-diacylglycerol => Phosphatidylglycerophosphate. CDP-diacylglycerol + sn-Glycerol 3-phosphate <=> CMP + Phosphatidylglycerophosphate (R01801, EC 2.7.8.5). Catalysed by CDP-diacylglycerol---glycerol-3-phosphate 3-phosphatidyltransferase: CTEST_07910.
  Phosphatidylglycerol => Cardiolipin. 2 Phosphatidylglycerol <=> Cardiolipin + Glycerol (R07390, EC 2.7.8.-). Catalysed by cardiolipin synthase A/B: cls (CTEST_11865).

[Compounds on the reference map, across all species]
Acyl-CoA; L-Serine; Acetaldehyde; sn-Glycerol 3-phosphate; Glycerone phosphate; Choline; Phosphatidylcholine; Ethanolamine; CDP-diacylglycerol; CDP-choline; Phosphatidylglycerol; Ethanolamine phosphate; Phosphatidylethanolamine; Phosphatidate; CDP-glycerol; CDP-ethanolamine; Choline phosphate; sn-Glycerol 1-phosphate; 1,2-Diacyl-sn-glycerol; sn-Glycero-3-phosphocholine; 1-Acyl-sn-glycerol 3-phosphate; 1-Phosphatidyl-D-myo-inositol; N-Methylethanolamine phosphate; sn-Glycero-3-phosphoethanolamine; Phosphatidyl-N-methylethanolamine; Acetylcholine; Phosphatidylserine; Acylglycerone phosphate; 1-Acylglycerophosphoinositol; L-Serine-phosphoethanolamine; Phosphatidylglycerophosphate; 2-Acyl-sn-glycerol 3-phosphate; 1-Acyl-sn-glycero-3-phosphocholine; 2-Acyl-sn-glycero-3-phosphocholine; Phosphatidyl-N-dimethylethanolamine; 1-Acyl-sn-glycero-3-phosphoethanolamine; 3-(O-Geranylgeranyl)-sn-glycerol 1-phosphate; 2,3-Bis-(O-geranylgeranyl)-sn-glycerol 1-phosphate; 2-Acyl-sn-glycero-3-phosphoethanolamine; 2-Acyl-sn-glycero-3-phosphoserine; Aminoacyl-phosphatidylglycerol; Cardiolipin; Triethanolamine; Diethanolamine; Phosphodimethylethanolamine; CDP-2,3-bis-(O-geranylgeranyl)-sn-glycerol; 1-Acyl-sn-glycero-3-phosphoserine; 1-Acyl-sn-glycero-3-phosphoglycerol; Monolysocardiolipin; Diacylglycerylhomoserine; Diacylglyceryl-N,N,N-trimethylhomoserine; 2,3-Bis-(O-geranylgeranyl)-sn-glycero-1-phospho-L-serine; 2,3-Bis-(O-phytanyl)-sn-glycerol 1-phosphate; Heptaprenylglyceryl phosphate; Heptaprenylglycerol; Diacetylheptaprenylglycerol

[Related pathways]
  Glycolysis / Gluconeogenesis; Glycine, serine and threonine metabolism; Glycerolipid metabolism; Inositol phosphate metabolism; Pyruvate metabolism
